Organism: Chenopodium quinoa
Source: MapMan bin assignment (PLAZA 5.0)

Genes assigned to this bin (3):
- AUR62013659
- AUR62044221
- LOC110714593 (tubulin-folding cofactor D-like)

MapMan bin: Cytoskeleton organisation > actin and tubulin folding > post-CCT Tubulin folding pathway > TFC tubulin folding cofactors > cofactor (TFC-D)
Identifier: 20.3.3.1.4
Parent bin: Cytoskeleton organisation > actin and tubulin folding > post-CCT Tubulin folding pathway > TFC tubulin folding cofactors
